A KEGG organism pathway
Organism: Vibrio aquimaris (Prokaryotes > Bacteria > other Gammaproteobacteria > Vibrio)
Projected from a reference pathway through KEGG orthologs, so not all of it need apply to this organism.
Only part of this genome's gene assignments is listed here.

## Reaction sequence 1
(1) L-Glutamate => gamma-L-Glutamyl-L-cysteine. ATP + L-Glutamate + L-Cysteine <=> ADP + Orthophosphate + gamma-L-Glutamyl-L-cysteine (R00894, EC 6.3.2.2). Catalysed by glutamate---cysteine ligase: gshA (FIV01_12610).
(2) gamma-L-Glutamyl-L-cysteine => Glutathione. ATP + gamma-L-Glutamyl-L-cysteine + Glycine <=> ADP + Orthophosphate + Glutathione (R00497, EC 6.3.2.3). Catalysed by glutathione synthase: gshB (FIV01_01980).

## Further reactions
  5-Oxoproline => L-Glutamate. ATP + 5-Oxoproline + 2 H2O <=> ADP + Orthophosphate + L-Glutamate (R00251, EC 3.5.2.9). Catalysed by 5-oxoprolinase (ATP-hydrolysing) subunit A: FIV01_16190; 5-oxoprolinase (ATP-hydrolysing) subunit C: kipA (FIV01_16200).
  NADPH + Glutathione disulfide => NADP+ + Glutathione. 2 Glutathione + NADP+ <=> Glutathione disulfide + NADPH + H+ (R00115, EC 1.8.1.7). Catalysed by glutathione reductase (NADPH): gor (FIV01_14130).
  Glutathione => Glutathione disulfide. Hydrogen peroxide + 2 Glutathione <=> Glutathione disulfide + 2 H2O (R00274, EC 1.11.1.9). Catalysed by glutathione peroxidase: FIV01_04555.
  Glutathione => Cys-Gly + L-Glutamate. Glutathione + H2O <=> Cys-Gly + L-Glutamate (R00494, EC 3.4.19.13). Catalysed by gamma-glutamyltranspeptidase / glutathione hydrolase: ggt (FIV01_14085).
  Cys-Gly => Glycine + L-Cysteine. Cys-Gly + H2O <=> L-Cysteine + Glycine (R00899, EC 3.4.11.1, 3.4.11.2, 3.4.11.23, 3.4.13.-). Catalysed by leucyl aminopeptidase: pepA (FIV01_12715); aminopeptidase N: pepN (FIV01_07125); dipeptidase D: pepD (FIV01_11335); PepB aminopeptidase: pepB (FIV01_02875).
  Glutathione + L-Amino acid => (5-L-Glutamyl)-L-amino acid + Cys-Gly. Glutathione + L-Amino acid <=> Cys-Gly + (5-L-Glutamyl)-L-amino acid (R01262, EC 2.3.2.2). Catalysed by gamma-glutamyltranspeptidase / glutathione hydrolase: ggt.
  RX + Glutathione => R-S-Glutathione. RX + Glutathione <=> Halide + R-S-Glutathione (R03522, EC 2.5.1.18). Catalysed by glutathione S-transferase: gstA (FIV01_09220).
  R-S-Glutathione => R-S-Cysteinylglycine + L-Glutamate. R-S-Glutathione + H2O <=> R-S-Cysteinylglycine + L-Glutamate (R03916, EC 2.3.2.2). Catalysed by gamma-glutamyltranspeptidase / glutathione hydrolase: ggt.
  R-S-Cysteinylglycine => S-Substituted L-cysteine + Glycine. R-S-Cysteinylglycine + H2O <=> S-Substituted L-cysteine + Glycine (R04951, EC 3.4.11.1, 3.4.11.2, 3.4.11.23, 3.4.13.-). Catalysed by leucyl aminopeptidase: pepA; aminopeptidase N: pepN; dipeptidase D: pepD; PepB aminopeptidase: pepB.
  Glutathione => Glutathione disulfide. 2 Glutathione + ROOH <=> Glutathione disulfide + H2O + ROH (R12578, EC 1.11.1.27). Catalysed by glutathione-dependent peroxiredoxin: FIV01_01110.
  NADP+ => NADPH. Isocitrate + NADP+ <=> 2-Oxoglutarate + CO2 + NADPH + H+ (R00267, EC 1.1.1.42). Catalysed by isocitrate dehydrogenase: icd2 (FIV01_05510).
  NADP+ => NADPH. 6-Phospho-D-gluconate + NADP+ <=> D-Ribulose 5-phosphate + CO2 + NADPH + H+ (R01528, EC 1.1.1.44). Catalysed by 6-phosphogluconate dehydrogenase: gndA (FIV01_14930).
  NADP+ => NADPH. beta-D-Glucose 6-phosphate + NADP+ <=> D-Glucono-1,5-lactone 6-phosphate + NADPH + H+ (R02736, EC 1.1.1.363, 1.1.1.49). Catalysed by glucose-6-phosphate 1-dehydrogenase: zwf (FIV01_14940).

This pathway is Glutathione metabolism - Vibrio aquimaris.
KEGG pathway vaq00480
Class: Metabolism > Metabolism of other amino acids

## Modules complete in this genome
  Glutathione biosynthesis, glutamate => glutathione (M00118)
